Selenocysteinyl-tRNA(Sec) biosynthesis in Trabulsiella odontotermitis

Class: Aminoacyl-tRNA biosynthesis. Proteins placed by automatic annotation (unreviewed entries).

Sub-pathway: L-seryl-tRNA(Sec) from L-serine and tRNA(Sec)
Step 1 of 1: serine--tRNA ligase (EC 6.1.1.11). Genes: serS (GM31_21905, A0A0L0GPW8)
  tRNA(Ser) + L-serine + ATP = L-seryl-tRNA(Ser) + AMP + diphosphate + H(+) [RHEA:12292]
  tRNA(Sec) + L-serine + ATP = L-seryl-tRNA(Sec) + AMP + diphosphate + H(+) [RHEA:42580]

Sub-pathway: selenocysteinyl-tRNA(Sec) from L-seryl-tRNA(Sec) (bacterial route)
Step 1 of 1: L-seryl-tRNA(Sec) selenium transferase (EC 2.9.1.1). Genes: selA (GM31_06605, A0A0L0H2F1)
  L-seryl-tRNA(Sec) + selenophosphate + H(+) = L-selenocysteinyl-tRNA(Sec) + phosphate [RHEA:22728]
